Organism: Microcella alkaliphila. Proteins placed by automatic annotation (unreviewed entries).

Sub-pathway: L-isoleucine from 2-oxobutanoate
Step 1 of 4: acetolactate synthase (EC 2.2.1.6). Genes: EV140_2355 (A0A0U4WZF0), EV140_2354 (A0A4Q7TCJ8)
  2 pyruvate + H(+) = (2S)-2-acetolactate + CO2 [RHEA:25249]
Step 2 of 4: ketol-acid reductoisomerase (NADP(+)) (EC 1.1.1.86); ketol-acid reductoisomerase [NAD(P)(+)] (EC 1.1.1.383). Genes: ilvC (EV140_2356, A0A4Q7TCG0)
  (2R)-2,3-dihydroxy-3-methylbutanoate + NADP(+) = (2S)-2-acetolactate + NADPH + H(+) [RHEA:22068]
  (2R,3R)-2,3-dihydroxy-3-methylpentanoate + NADP(+) = (S)-2-ethyl-2-hydroxy-3-oxobutanoate + NADPH + H(+) [RHEA:13493]
Step 3 of 4: dihydroxy-acid dehydratase (EC 4.2.1.9). Genes: ilvD (EV140_2353, A0A4Q7TD49)
  (2R,3R)-2,3-dihydroxy-3-methylpentanoate = (S)-3-methyl-2-oxopentanoate + H2O [RHEA:27694]
  (2R)-2,3-dihydroxy-3-methylbutanoate = 3-methyl-2-oxobutanoate + H2O [RHEA:24809]
Step 4 of 4: branched-chain-amino-acid transaminase (EC 2.6.1.42). Genes: EV140_2366 (A0A4Q7TCG9)
  L-isoleucine + 2-oxoglutarate = (S)-3-methyl-2-oxopentanoate + L-glutamate [RHEA:24801]
  L-leucine + 2-oxoglutarate = 4-methyl-2-oxopentanoate + L-glutamate [RHEA:18321]
  L-valine + 2-oxoglutarate = 3-methyl-2-oxobutanoate + L-glutamate [RHEA:24813]

Not placed at a step:
Other members. Genes: EV140_0831 (A0A4V6MBU7)

Pathway: L-isoleucine biosynthesis (amino-acid biosynthesis) in Microcella alkaliphila.
